Pathway: Valine, leucine and isoleucine biosynthesis - Pikeienuella piscinae
KEGG pathway hdh00290
Organism: Pikeienuella piscinae (Prokaryotes > Bacteria > Alphaproteobacteria > Pikeienuella)
Derived from the reference map by orthology, which does not show that the pathway is active here.
Class: Metabolism > Amino acid metabolism

Valine/isoleucine biosynthesis, pyruvate => valine / 2-oxobutanoate => isoleucine (module M00019, complete in this genome)
Step 1: Pyruvate => (S)-2-Acetolactate. (S)-2-Acetolactate + CO2 <=> 2 Pyruvate (R00226, EC 2.2.1.6). Catalysed by acetolactate synthase I/II/III large subunit: G5B40_02440, G5B40_07105, G5B40_09255, G5B40_09570, G5B40_09725, G5B40_11455, G5B40_12100, G5B40_13205, G5B40_13940, G5B40_16520, G5B40_17190, G5B40_18845; acetolactate synthase I/III small subunit: ilvN (G5B40_07100).
Step 2: (S)-2-Acetolactate <=> 3-Hydroxy-3-methyl-2-oxobutanoic acid (R05071, EC 1.1.1.86). Catalysed by ketol-acid reductoisomerase: ilvC (G5B40_05495).
Step 3: 3-Hydroxy-3-methyl-2-oxobutanoic acid <=> (R)-2,3-Dihydroxy-3-methylbutanoate. (R)-2,3-Dihydroxy-3-methylbutanoate + NADP+ <=> 3-Hydroxy-3-methyl-2-oxobutanoic acid + NADPH + H+ (R04440, EC 1.1.1.86). Catalysed by ketol-acid reductoisomerase: ilvC.
* Alternative to steps 2-3: (S)-2-Acetolactate => (R)-2,3-Dihydroxy-3-methylbutanoate. (R)-2,3-Dihydroxy-3-methylbutanoate + NADP+ <=> (S)-2-Acetolactate + NADPH + H+ (R04439, EC 1.1.1.86). Catalysed by ketol-acid reductoisomerase: ilvC.
Step 4: (R)-2,3-Dihydroxy-3-methylbutanoate => 3-Methyl-2-oxobutanoic acid. (R)-2,3-Dihydroxy-3-methylbutanoate <=> 3-Methyl-2-oxobutanoic acid + H2O (R04441, EC 4.2.1.9). Catalysed by dihydroxy-acid dehydratase: ilvD (G5B40_13965), ilvD (G5B40_17290).
Step 5: 3-Methyl-2-oxobutanoic acid => L-Valine. L-Valine + 2-Oxoglutarate <=> 3-Methyl-2-oxobutanoic acid + L-Glutamate (R01214, EC 2.6.1.42). Catalysed by branched-chain amino acid aminotransferase: G5B40_07565, G5B40_08625, G5B40_09335, G5B40_13305, G5B40_17700.
Step 6: New starting compound: 2-Oxobutanoate => (S)-2-Aceto-2-hydroxybutanoate. Pyruvate + 2-Oxobutanoate <=> (S)-2-Aceto-2-hydroxybutanoate + CO2 (R08648, EC 2.2.1.6). Catalysed by acetolactate synthase I/II/III large subunit: G5B40_02440, G5B40_07105, G5B40_09255, G5B40_09570, G5B40_09725, G5B40_11455, G5B40_12100, G5B40_13205, G5B40_13940, G5B40_16520, G5B40_17190, G5B40_18845; acetolactate synthase I/III small subunit: ilvN.
Step 7: (S)-2-Aceto-2-hydroxybutanoate <=> (R)-3-Hydroxy-3-methyl-2-oxopentanoate (R05069, EC 1.1.1.86). Catalysed by ketol-acid reductoisomerase: ilvC.
Step 8: (R)-3-Hydroxy-3-methyl-2-oxopentanoate <=> (R)-2,3-Dihydroxy-3-methylpentanoate. (R)-2,3-Dihydroxy-3-methylpentanoate + NADP+ <=> (R)-3-Hydroxy-3-methyl-2-oxopentanoate + NADPH + H+ (R05068, EC 1.1.1.86). Catalysed by ketol-acid reductoisomerase: ilvC.
Step 9: (R)-2,3-Dihydroxy-3-methylpentanoate => (S)-3-Methyl-2-oxopentanoic acid. (R)-2,3-Dihydroxy-3-methylpentanoate <=> (S)-3-Methyl-2-oxopentanoic acid + H2O (R05070, EC 4.2.1.9). Catalysed by dihydroxy-acid dehydratase: ilvD.
Step 10: (S)-3-Methyl-2-oxopentanoic acid => L-Isoleucine. L-Isoleucine + 2-Oxoglutarate <=> (S)-3-Methyl-2-oxopentanoic acid + L-Glutamate (R02199, EC 2.6.1.42). Catalysed by branched-chain amino acid aminotransferase: G5B40_07565, G5B40_08625, G5B40_09335, G5B40_13305, G5B40_17700.

Leucine biosynthesis, 2-oxoisovalerate => 2-oxoisocaproate (module M00432, complete in this genome)
Step 1: 3-Methyl-2-oxobutanoic acid + Acetyl-CoA => alpha-Isopropylmalate. alpha-Isopropylmalate + CoA <=> Acetyl-CoA + 3-Methyl-2-oxobutanoic acid + H2O (R01213, EC 2.3.3.13). Catalysed by 2-isopropylmalate synthase: G5B40_01880, G5B40_01900.
Step 2: alpha-Isopropylmalate <=> (2R,3S)-3-Isopropylmalate. alpha-Isopropylmalate <=> 2-Isopropylmaleate + H2O (R03968, EC 4.2.1.33). Catalysed by 3-isopropylmalate/(R)-2-methylmalate dehydratase large subunit: leuC (G5B40_08115); 3-isopropylmalate/(R)-2-methylmalate dehydratase small subunit: leuD (G5B40_08095). Then: (2R,3S)-3-Isopropylmalate <=> 2-Isopropylmaleate + H2O (R04001, EC 4.2.1.33). Catalysed by 3-isopropylmalate/(R)-2-methylmalate dehydratase large subunit: leuC; 3-isopropylmalate/(R)-2-methylmalate dehydratase small subunit: leuD.
Step 3: (2R,3S)-3-Isopropylmalate => 4-Methyl-2-oxopentanoate. (2R,3S)-3-Isopropylmalate + NAD+ <=> (2S)-2-Isopropyl-3-oxosuccinate + NADH + H+ (R04426, EC 1.1.1.85). Catalysed by 3-isopropylmalate dehydrogenase: leuB (G5B40_07965). Then: 4-Methyl-2-oxopentanoate + CO2 <=> (2S)-2-Isopropyl-3-oxosuccinate (R01652). Non-enzymatic.

Isoleucine biosynthesis, pyruvate => 2-oxobutanoate (module M00535, partly present)
Step 1: Pyruvate => (R)-2-Methylmalate. Reaction R07399. No gene is listed for this step.
Step 2: (R)-2-Methylmalate => 2-Methylmaleate. (R)-2-Methylmalate <=> 2-Methylmaleate + H2O (R03896, EC 4.2.1.35). Catalysed by 3-isopropylmalate/(R)-2-methylmalate dehydratase large subunit: leuC; 3-isopropylmalate/(R)-2-methylmalate dehydratase small subunit: leuD.
Step 3: 2-Methylmaleate => D-erythro-3-Methylmalate. 2-Methylmaleate + H2O <=> D-erythro-3-Methylmalate (R03898, EC 4.2.1.35). Catalysed by 3-isopropylmalate/(R)-2-methylmalate dehydratase large subunit: leuC; 3-isopropylmalate/(R)-2-methylmalate dehydratase small subunit: leuD.
Step 4: D-erythro-3-Methylmalate => 2-Oxobutanoate. 2-Oxobutanoate + CO2 + NADH + H+ <=> D-erythro-3-Methylmalate + NAD+ (R00994, EC 1.1.1.85). Catalysed by 3-isopropylmalate dehydrogenase: leuB.

Further reactions
* L-Threonine => 2-Oxobutanoate. L-Threonine <=> 2-Oxobutanoate + Ammonia (R00996, EC 4.3.1.19). Catalysed by threonine dehydratase: G5B40_06290, eutB (G5B40_08325), G5B40_08455, G5B40_17890, G5B40_18745.
* L-Leucine <=> 4-Methyl-2-oxopentanoate. L-Leucine + 2-Oxoglutarate <=> 4-Methyl-2-oxopentanoate + L-Glutamate (R01090, EC 2.6.1.42). Catalysed by branched-chain amino acid aminotransferase: G5B40_07565, G5B40_08625, G5B40_09335, G5B40_13305, G5B40_17700.

Modules complete in this genome
* Valine/isoleucine biosynthesis, pyruvate => valine / 2-oxobutanoate => isoleucine (M00019)
* Isoleucine biosynthesis, threonine => 2-oxobutanoate => isoleucine (M00570)
* Leucine biosynthesis, 2-oxoisovalerate => 2-oxoisocaproate (M00432)
